EMBL GEMs Woodsholea maritima DSM 17123: Exchange and demand reactions
Organism: Woodsholea maritima DSM 17123
131 reactions.

Boundary reactions, extracellular space, both ways: D-Glucose; H2O; H+; 2-Phosphoglycolate; D-Glycerate 2-phosphate; L-Leucine; 3-Methylbutanoic acid; 3-Oxoadipate; L-alanine-D-glutamate-meso-2,6-diaminoheptanedioate; 3-Phospho-D-glycerate; 4-Hydroxybenzoate; L-Alanine; 4-Hydroxy-L-threonine; Chloride; L-Arabinose; Acetaldehyde; N-Acetyl-D-glucosamine; Acetate; Cis-Aconitate; Phosphate; Adenosine; Ammonium; D-Alanyl-D-alanine; L-Cysteine; D-Alanine; Glycine; D Arabinose; Fe3+; L-Lysine; Ornithine; L-Aspartate; Arsenite; Arsenate; Potassium; L-Proline; Cellobiose; Methanol; Butyrate (n-C4:0); Benzoate; Calcium; Citrate; Magnesium; Mn2+; Co2+; Zinc; Succinate; Formate; CO2; Cytosine; Cu2+; Cu+; O2; L-Glutamate; Cytidine; Deoxyadenosine; Decanoate (n-C10:0); Deoxycytidine; Deoxyribose; D-Serine; Deoxyuridine; 1-deoxy-D-xylulose; D-Galacturonate; Ethanolamine; Ethanol; H2; Fe2+; Enterochelin; Fe-enterobactin; Formamide; D-Fructose; Sn-Glycero-3-phosphocholine; Sn-Glycero-3-phosphoethanolamine; Glycerophosphoglycerol; D-Galactose; Beta D-Galactose; Reduced glutathione; D-Gluconate; D-Glucarate; D-Glucuronate; Glycine betaine; Glycerol; Guanine; Hydrogen sulfide; 3-hydroxycinnamic acid; 4-Hydroxyphenylacetate; Hypoxanthine; Hexanoate (n-C6:0); Isocitrate; L-Isoleucine; KDO(2)-lipid IV(A); KDO(2)-lipid (A); L-Lactate; D-Mannose; Melibiose; NMN; Nitrite; N Ribosylnicotinamide C11H15N2O5; Nitrate; Uridine; Oxaloacetate; Undecaprenyl diphosphate galactose-rhamnose-mannose-abequose-acetyl; Octanoate (n-C8:0); Phenylacetic acid; Phthiocerol dimycocerosate A (Mtb); Propionate (n-C3:0); Phenylpropanoate; Putrescine; Pyridoxine; Pyruvate; Sulfate; L-Valine; Raffinose; Spermidine; Urea; Salmochelin-S4-Fe-III; Salmochelin-S4; D-Sorbitol; Sulfur; D-tartrate; Tetrathionate; Thymidine; Toluene; Thiosulfate; Xanthine; Xanthosine.

Boundary reactions, cytosol, leaves the system: 2-Octaprenyl-6-hydroxyphenol; P-Cresol; 5'-deoxyribose; Heme O; Lipoate (protein bound); Siroheme.